Glycine biosynthesis in Erythrobacter aureus

Class: Amino-acid biosynthesis. Proteins placed by automatic annotation (unreviewed entries).

Sub-pathway: glycine from L-serine
Step 1 of 1: glycine hydroxymethyltransferase (EC 2.1.2.1). Genes: glyA (DVR09_09370, A0A345YF07)
  (6R)-5,10-methylene-5,6,7,8-tetrahydrofolate + glycine + H2O = (6S)-5,6,7,8-tetrahydrofolate + L-serine [RHEA:15481]
